# Sesquiterpenoid and triterpenoid biosynthesis - Streptomyces roseicoloratus
KEGG pathway sroc00909
Organism: Streptomyces roseicoloratus (Prokaryotes > Bacteria > Actinomycetota > Streptomyces)
Projected from a reference pathway through KEGG orthologs, so not all of it need apply to this organism.
Class: Metabolism > Metabolism of terpenoids and polyketides

Sesquiterpenoids (C15 terpenoids) are a group of terpenoids consisting of three isoprene units. They are derive from farnesyl diphosphate (FPP) and can be cyclized to produce various skeletal structures. Sesquiterpenoid biosynthesis begins with the loss of diphosphate from FPP under the action of sesquiterpene synthesis enzymes, generating an allylic cation that is highly susceptible to intramolecular attacks. Cyclization of the farnesyl cation may take place onto either of the remaining double bonds with the result that 6-, 10-, or 11-membered rings may be formed. Many sesquiterpenoids have been isolated from plants, fungi, marine organisms, and Streptomyces species. This map shows a few examples of acyclic and cyclic sesquiterpenoids.

Reactions:
* Squalene <=> Diploptene (R07322, EC 5.4.99.17). Catalysed by squalene-hopene/tetraprenyl-beta-curcumene cyclase: shc (RGF97_03575).
* Squalene => Diplopterol. Squalene + H2O <=> Diplopterol (R07323, EC 4.2.1.129). Catalysed by squalene-hopene/tetraprenyl-beta-curcumene cyclase: shc.
